Folate biosynthesis - Mycobacterium noviomagense
KEGG pathway mnv00790
Organism: Mycobacterium noviomagense (Prokaryotes > Bacteria > Actinomycetota > Mycobacterium)
Projected from a reference pathway through KEGG orthologs, so not all of it need apply to this organism.
Only part of this genome's gene assignments is listed here.
Class: Metabolism > Metabolism of cofactors and vitamins

Tetrahydrofolate biosynthesis, GTP => THF (module M00126, partly present)
(1) GTP => Formamidopyrimidine nucleoside triphosphate. GTP + H2O <=> Formamidopyrimidine nucleoside triphosphate (R00428, EC 3.5.4.16). Catalysed by GTP cyclohydrolase IA: folE (MNVI_12930).
(2) Formamidopyrimidine nucleoside triphosphate => 2,5-Diaminopyrimidine nucleoside triphosphate. Formamidopyrimidine nucleoside triphosphate + H2O <=> 2,5-Diaminopyrimidine nucleoside triphosphate + Formate (R05046, EC 3.5.4.16). Catalysed by GTP cyclohydrolase IA: folE.
(3) 2,5-Diaminopyrimidine nucleoside triphosphate <=> 2,5-Diamino-6-(5'-triphosphoryl-3',4'-trihydroxy-2'-oxopentyl)-amino-4-oxopyrimidine (R05048, EC 3.5.4.16). Catalysed by GTP cyclohydrolase IA: folE.
(4) 2,5-Diamino-6-(5'-triphosphoryl-3',4'-trihydroxy-2'-oxopentyl)-amino-4-oxopyrimidine => 7,8-Dihydroneopterin 3'-triphosphate. 7,8-Dihydroneopterin 3'-triphosphate + H2O <=> 2,5-Diamino-6-(5'-triphosphoryl-3',4'-trihydroxy-2'-oxopentyl)-amino-4-oxopyrimidine (R04639, EC 3.5.4.16). Catalysed by GTP cyclohydrolase IA: folE.
(5) 7,8-Dihydroneopterin 3'-triphosphate => Dihydroneopterin phosphate. Reaction R04638.
(6) Dihydroneopterin phosphate => 7,8-Dihydroneopterin. Reaction R04621.
(7) 7,8-Dihydroneopterin => 6-(Hydroxymethyl)-7,8-dihydropterin. 7,8-Dihydroneopterin <=> Glycolaldehyde + 6-(Hydroxymethyl)-7,8-dihydropterin (R03504, EC 4.1.2.25). Catalysed by 7,8-dihydroneopterin aldolase/epimerase/oxygenase: folB (MNVI_12910).
(8) 6-(Hydroxymethyl)-7,8-dihydropterin => 6-Hydroxymethyl-7,8-dihydropterin diphosphate. ATP + 6-(Hydroxymethyl)-7,8-dihydropterin <=> AMP + 6-Hydroxymethyl-7,8-dihydropterin diphosphate (R03503, EC 2.7.6.3). Catalysed by 2-amino-4-hydroxy-6-hydroxymethyldihydropteridine diphosphokinase: folK (MNVI_12900).
(9) From the product of step 7: 6-(Hydroxymethyl)-7,8-dihydropterin => Dihydropteroate. 6-(Hydroxymethyl)-7,8-dihydropterin + 4-Aminobenzoate <=> Dihydropteroate + H2O (R03066, EC 2.5.1.15). Catalysed by dihydropteroate synthase: folP1 (MNVI_12920).
(10) From the product of step 8: 6-Hydroxymethyl-7,8-dihydropterin diphosphate => Dihydropteroate. 6-Hydroxymethyl-7,8-dihydropterin diphosphate + 4-Aminobenzoate <=> Diphosphate + Dihydropteroate (R03067, EC 2.5.1.15). Catalysed by dihydropteroate synthase: folP1.
(11) Dihydropteroate => Dihydrofolate. ATP + Dihydropteroate + L-Glutamate <=> ADP + Orthophosphate + Dihydrofolate (R02237, EC 6.3.2.12, 6.3.2.17). Catalysed by dihydrofolate synthase / folylpolyglutamate synthase: folC (MNVI_01600).
(12) Dihydrofolate <=> Tetrahydrofolate. Tetrahydrofolate + NAD+ <=> Dihydrofolate + NADH + H+ (R00936, EC 1.5.1.3). Catalysed by dihydrofolate reductase: folA (MNVI_33550). Alternatively: Tetrahydrofolate + NADP+ <=> Dihydrofolate + NADPH + H+ (R00939, EC 1.5.1.3). Catalysed by dihydrofolate reductase: folA.

Molybdenum cofactor biosynthesis, GTP => molybdenum cofactor (module M00880, partly present)
(1) GTP => (8S)-3',8-Cyclo-7,8-dihydroguanosine 5'-triphosphate. GTP + S-Adenosyl-L-methionine + Reduced acceptor <=> (8S)-3',8-Cyclo-7,8-dihydroguanosine 5'-triphosphate + 5'-Deoxyadenosine + L-Methionine + Acceptor (R09394, EC 4.1.99.22). Catalysed by GTP 3',8-cyclase: moaA2 (MNVI_08790).
(2) (8S)-3',8-Cyclo-7,8-dihydroguanosine 5'-triphosphate => Precursor Z. (8S)-3',8-Cyclo-7,8-dihydroguanosine 5'-triphosphate + H2O <=> Precursor Z + Diphosphate (R11372, EC 4.6.1.17). Catalysed by cyclic pyranopterin monophosphate synthase: moaC2 (MNVI_08840).
(3) Precursor Z => Molybdopterin. Precursor Z + 2 Thiocarboxy-[sulfur-carrier protein] <=> Molybdopterin + 2 Sulfur-carrier protein (R09395, EC 2.8.1.12). Catalysed by molybdopterin synthase catalytic subunit: moaE2 (MNVI_08820).
(4) Molybdopterin => Adenylated molybdopterin. Reaction R09726.
(5) Adenylated molybdopterin => Molybdoenzyme molybdenum cofactor. Adenylated molybdopterin + Molybdate <=> Molybdoenzyme molybdenum cofactor + AMP + H2O (R09735, EC 2.10.1.1). Catalysed by molybdopterin molybdotransferase: MNVI_07660, moeA2 (MNVI_22340).

Further reactions
GTP => 2,5-Diamino-6-(5-phospho-D-ribosylamino)pyrimidin-4(3H)-one. GTP + 4 H2O <=> Formate + 2,5-Diamino-6-(5-phospho-D-ribosylamino)pyrimidin-4(3H)-one + 2 Orthophosphate (R00425, EC 3.5.4.25). Catalysed by 3,4-dihydroxy 2-butanone 4-phosphate synthase / GTP cyclohydrolase II: ribBA (MNVI_37160).
7,8-Dihydroneopterin => 7,8-Dihydroxanthopterin. 7,8-Dihydroneopterin + Oxygen <=> 7,8-Dihydroxanthopterin + Formate + Glycolaldehyde (R11037, EC 1.13.11.81). Catalysed by 7,8-dihydroneopterin aldolase/epimerase/oxygenase: folB.
7,8-Dihydroneopterin <=> 7,8-Dihydromonapterin (R11073, EC 5.1.99.8). Catalysed by 7,8-dihydroneopterin aldolase/epimerase/oxygenase: folB.
Dihydrofolate <=> Folate. Dihydrofolate + NAD+ <=> Folate + NADH + H+ (R02235, EC 1.5.1.3). Catalysed by dihydrofolate reductase: folA.
Folate => Tetrahydrofolate. Tetrahydrofolate + 2 NAD+ <=> Folate + 2 NADH + 2 H+ (R00937, EC 1.5.1.3). Catalysed by dihydrofolate reductase: folA.
Tetrahydrofolate <=> THF-L-glutamate. ATP + Tetrahydrofolate + L-Glutamate <=> ADP + Orthophosphate + THF-L-glutamate (R00942, EC 6.3.2.17). Catalysed by dihydrofolate synthase / folylpolyglutamate synthase: folC.
Folate => Tetrahydrofolate. Tetrahydrofolate + 2 NADP+ <=> Folate + 2 NADPH + 2 H+ (R00940, EC 1.5.1.3). Catalysed by dihydrofolate reductase: folA.
Dihydrofolate <=> Folate. Dihydrofolate + NADP+ <=> Folate + NADPH + H+ (R02236, EC 1.5.1.3). Catalysed by dihydrofolate reductase: folA.
7,8-Dihydrobiopterin => Tetrahydrobiopterin. Tetrahydrobiopterin + NADP+ <=> 7,8-Dihydrobiopterin + NADPH + H+ (R11765, EC 1.5.1.3). Catalysed by dihydrofolate reductase: folA.
Molybdoenzyme molybdenum cofactor => Guanylyl molybdenum cofactor. Molybdoenzyme molybdenum cofactor + GTP <=> Guanylyl molybdenum cofactor + Diphosphate (R11581, EC 2.7.7.77). Catalysed by molybdenum cofactor guanylyltransferase: mobA (MNVI_01680).
Chorismate => 4-Amino-4-deoxychorismate. Chorismate + L-Glutamine <=> 4-Amino-4-deoxychorismate + L-Glutamate (R01716, EC 2.6.1.85). Catalysed by para-aminobenzoate synthetase component II: pabA (MNVI_16890); para-aminobenzoate synthetase component I: MNVI_07140.
THF-polyglutamate <=> THF-polyglutamate. ATP + THF-polyglutamate(n) + L-Glutamate <=> ADP + Orthophosphate + THF-polyglutamate(n+1) (R04241, EC 6.3.2.17). Catalysed by dihydrofolate synthase / folylpolyglutamate synthase: folC.
